Rubisco shunt in Halopteris paniculata
Subsystem of phaeogem Halopteris paniculata, a genome-scale metabolic model of Halopteris paniculata. It holds 10 reactions and 41 genes.

1. 2-Phospho-D-glycerate hydro-lyase
   2-phospho-D-glycerate ⇌ phosphoenolpyruvate + H2O  (cytosol)
   Genes: (H_paniculata_contig1253_1591_1) or (H_paniculata_contig3382_9039_1) or (H_paniculata_contig1426_2583_1)

2. ATP:pyruvate O2-phosphotransferase
   H+ + phosphoenolpyruvate + ADP → pyruvate + ATP  (cytosol)
   Genes: (H_paniculata_contig6031_13709_1) or (H_paniculata_contig1985_5067_1) or (H_paniculata_contig8601_16564_1) or (H_paniculata_contig1432_2611_1) or (H_paniculata_contig1432_2610_1)

3. 2-Phospho-D-glycerate 2,3-phosphomutase
   2-phospho-D-glycerate ⇌ 3-phospho-D-glycerate  (cytosol)
   Genes: (H_paniculata_contig39_10162_1) or (H_paniculata_contig15541_3239_1) or (H_paniculata_contig1580_3370_1) or (H_paniculata_contig1120_764_1) or (H_paniculata_contig13869_2372_1) or (H_paniculata_contig1672_3794_1) or (H_paniculata_contig364_9639_1) or (H_paniculata_contig39_10163_1) or (H_paniculata_contig1057_373_1) or (H_paniculata_contig4760_11811_1)

4. Sedoheptulose-7-phosphate:D-glyceraldehyde-3-phosphate
   D-sedoheptulose 7-phosphate + D-glyceraldehyde 3-phosphate ⇌ D-ribose 5-phosphate + D-xylulose 5-phosphate  (cytosol)
   Genes: (H_paniculata_contig4586_11484_1) or (H_paniculata_contig2664_7279_1) or (H_paniculata_contig3351_8977_1) or (H_paniculata_contig5323_12732_1) or (H_paniculata_contig14889_2912_1) or (H_paniculata_contig22161_5874_1 and H_paniculata_contig18599_4593_1)

5. D-Ribose-5-phosphate ketol-isomerase
   D-ribose 5-phosphate ⇌ D-ribulose 5-phosphate  (cytosol)
   Genes: (H_paniculata_contig2462_6677_1 and H_paniculata_contig13262_2038_1) or (H_paniculata_contig4145_10657_1) or (H_paniculata_contig13262_2038_1) or (H_paniculata_contig2462_6677_1) or (H_paniculata_contig8133_16150_1) or (H_paniculata_contig5629_13152_1)

6. ATP:D-ribulose-5-phosphate 1-phosphotransferase
   D-ribulose 5-phosphate + ATP ⇌ ADP + H+ + D-ribulose-1,5-bisphosphate  (cytosol)
   Genes: H_paniculata_contig7420_15406_1

7. D-Ribulose 1,5-bisphosphate carboxy-lyase (dimerizing)
   D-ribulose-1,5-bisphosphate + CO2 + H2O → 2 3-phospho-D-glycerate + 2 H+  (cytosol)
   Genes: (H_paniculata_contig54411_12896_1) or (H_paniculata_contig47643_11817_1) or (H_paniculata_contig82854_16306_1 and H_paniculata_contig49945_12208_1) or (H_paniculata_contig47643_11817_1 and H_paniculata_contig54113_12856_1) or (H_paniculata_contig54411_12896_1 and H_paniculata_contig47643_11817_1 and H_paniculata_contig54113_12856_1) or (H_paniculata_contig49945_12208_1) or (H_paniculata_contig82854_16306_1)

8. D-Ribulose-5-phosphate 3-epimerase
   D-ribulose 5-phosphate ⇌ D-xylulose 5-phosphate  (cytosol)
   Genes: (H_paniculata_contig2694_7371_1) or (H_paniculata_contig911_16944_1) or (H_paniculata_contig765_15647_1 and H_paniculata_contig911_16944_1) or (H_paniculata_contig765_15647_1) or (H_paniculata_contig40607_10493_1)

9. D-Fructose 6-phosphate:D-glyceraldehyde-3-phosphate glycolaldehyde transferase
   D-erythrose 4-phosphate + D-xylulose 5-phosphate ⇌ β-D-fructofuranose 6-phosphate + D-glyceraldehyde 3-phosphate  (cytosol)
   Genes: (H_paniculata_contig4586_11484_1) or (H_paniculata_contig3351_8977_1) or (H_paniculata_contig14889_2912_1) or (H_paniculata_contig5323_12732_1) or (H_paniculata_contig2664_7279_1) or (H_paniculata_contig22161_5874_1 and H_paniculata_contig18599_4593_1)

10. Sedoheptulose-7-phosphate:D-glyceraldehyde-3-phosphate
   D-sedoheptulose 7-phosphate + D-glyceraldehyde 3-phosphate ⇌ β-D-fructofuranose 6-phosphate + D-erythrose 4-phosphate  (cytosol)
   Genes: H_paniculata_contig126_1630_1